# Fam168b
Organism: Rattus norvegicus (translated from human by orthology)
Identifier: D4AEP3
Protein name: Myelin-associated neurite-outgrowth inhibitor

Regulation collected from pathway and interaction resources:
- Signalling regulators without a cited paper, each acts on Fam168b: Cdk2 [PhosphoSite, iPTMnet]
- Binding partners, no direction known: A6HBJ8 [HINT, HuRI; PMID 26972000]